Path2Models BMID000000140964: One carbon pool by folate
Organism: Vitis vinifera
22 reactions and 21 genes.
The model assigns no subsystems; reactions are grouped by the KEGG pathway of their KEGG reaction, so a group may be only a fragment of its pathway. Arrows are two-way because the pipeline did not curate directions.

1. 5,10-Methylenetetrahydrofolate:dUMP C-methyltransferase (MNXR5095_i), EC 2.1.1.45
   (6R)-5,10-methylenetetrahydrofolate + dUMP <=> dTMP + dihydrofolate(2-)  (intracellular)
   Genes: LOC100255872 or LOC100267529

2. 5,6,7,8-tetrahydrofolate:NAD+ oxidoreductase (MNXR14705_i), EC 1.5.1.3
   H(+) + NADH(2-) + dihydrofolate(2-) <=> (6S)-5,6,7,8-tetrahydrofolate + NAD(+)  (intracellular)
   Genes: LOC100255872 or LOC100267529

3. dihydrofolate:NAD+ oxidoreductase (MNXR14999_i), EC 1.5.1.3
   H(+) + NADH(2-) + folate <=> dihydrofolate(2-) + NAD(+)  (intracellular)
   Genes: LOC100255872 or LOC100267529

4. 5,6,7,8-tetrahydrofolate:NADP+ oxidoreductase (MNXR1561_i), EC 1.5.1.3
   H(+) + dihydrofolate(2-) + NADPH <=> NADP(+) + (6S)-5,6,7,8-tetrahydrofolate  (intracellular)
   Genes: LOC100255872 or LOC100267529

5. dihydrofolate:NADP+ oxidoreductase (MNXR2269_i), EC 1.5.1.3
   H(+) + NADPH + folate <=> dihydrofolate(2-) + NADP(+)  (intracellular)
   Genes: LOC100255872 or LOC100267529

6. 5-methyltetrahydrofolate:NADP+ oxidoreductase (MNXR3645_i), EC 1.5.1.20, 1.7.99.5
   H(+) + (6R)-5,10-methylenetetrahydrofolate + NADPH <=> 5-methyltetrahydrofolate(2-) + NADP(+)  (intracellular)
   Genes: LOC100259124

7. 5-methyltetrahydrofolate:NAD+ oxidoreductase (MNXR3644_i), EC 1.5.1.20
   H(+) + NADH(2-) + (6R)-5,10-methylenetetrahydrofolate <=> 5-methyltetrahydrofolate(2-) + NAD(+)  (intracellular)
   Genes: LOC100259124

8. 5-Methyltetrahydrofolate:L-homocysteine S-methyltransferase (MNXR3495_i), EC 2.1.1.13, 2.1.1.14
   L-methionine zwitterion + (6S)-5,6,7,8-tetrahydrofolate <=> homocysteine zwitterion + 5-methyltetrahydrofolate(2-)  (intracellular)
   Genes: LOC100242762 or LOC100247323 or LOC100248500 or LOC100264835 or LOC100852835

9. 5-methyltetrahydrofolate:ferredoxin oxidoreductase (MNXR8683_i), EC 1.5.7.1
   2 H(+) + 2 reduced ferredoxin + (6R)-5,10-methylenetetrahydrofolate <=> 2 oxidized ferredoxin + 5-methyltetrahydrofolate(2-)  (intracellular)
   Genes: LOC100259124

10. 5,6,7,8-tetrahydrofolate:NAD+ oxidoreductase (MNXR14706_i), EC 1.5.1.3
   2 H(+) + 2 NADH(2-) + folate <=> (6S)-5,6,7,8-tetrahydrofolate + 2 NAD(+)  (intracellular)
   Genes: LOC100255872 or LOC100267529

11. 10-Formyltetrahydrofolate:5'-phosphoribosylglycinamide formyltransferase (MNXR2551_i), EC 2.1.2.2
   H(+) + N(2)-formyl-N(1)-(5-phospho-D-ribosyl)glycinamide(2-) + (6S)-5,6,7,8-tetrahydrofolate <=> 10-formyltetrahydrofolate(2-) + N(1)-(5-phospho-D-ribosyl)glycinamide(1-)  (intracellular)
   Genes: LOC100245619 or LOC100245755 or LOC100255218

12. 10-Formyltetrahydrofolate:5'-phosphoribosyl-5-amino-4-imidazolecarboxamide formyltransferase (MNXR588_i), EC 2.1.2.3
   10-formyltetrahydrofolate(2-) + 5-amino-1-(5-phospho-D-ribosyl)imidazole-4-carboxamide(2-) <=> 5-formamido-1-(5-phospho-D-ribosyl)imidazole-4-carboxamide(2-) + (6S)-5,6,7,8-tetrahydrofolate  (intracellular)
   Genes: LOC100245755 or LOC100245619 or LOC100255218

13. 5,10-Methylenetetrahydrofolate:glycine hydroxymethyltransferase (MNXR2619_i), EC 2.1.2.1
   (6R)-5,10-methylenetetrahydrofolate + H2O + glycine <=> L-serine + (6S)-5,6,7,8-tetrahydrofolate  (intracellular)
   Genes: LOC100241225 or LOC100243424 or LOC100245411 or LOC100248779 or LOC100250728 or LOC100267713 or LOC100250401

14. S-aminomethyldihydrolipoylprotein:(6S)-tetrahydrofolate aminomethyltransferase (ammonia-forming) (MNXR55550_i), EC 2.1.2.10
   NH4(+) + dihydrolipoylprotein + (6R)-5,10-methylenetetrahydrofolate <=> (6S)-5,6,7,8-tetrahydrofolate + S(8)-aminomethyldihydrolipoylprotein  (intracellular)
   Genes: LOC100250401 or LOC100241225 or LOC100243424 or LOC100245411 or LOC100248779 or LOC100250728 or LOC100267713

15. 10-Formyltetrahydrofolate amidohydrolase (MNXR2317_i), EC 3.5.1.10
   H2O + 10-formyltetrahydrofolate(2-) <=> H(+) + formate + (6S)-5,6,7,8-tetrahydrofolate  (intracellular)
   Genes: LOC100852627

16. Formate:tetrahydrofolate ligase (ADP-forming) (MNXR2319_i), EC 3.5.4.9, 6.3.4.3
   ATP + formate + (6S)-5,6,7,8-tetrahydrofolate <=> 10-formyltetrahydrofolate(2-) + ADP + phosphate  (intracellular)
   Genes: LOC100255218 or LOC100245619 or LOC100245755

17. 10-Formyltetrahydrofolate:L-methionyl-tRNA N-formyltransferase (MNXR55425_i), EC 2.1.2.9
   (6S)-5,6,7,8-tetrahydrofolate + N-formylmethionyl-tRNA(fMet) <=> 10-formyltetrahydrofolate(2-) + Met-tRNA(Met)  (intracellular)
   Genes: LOC100265562

18. R04326 (MNXR15637_i), EC 2.1.2.2
   H2O + N(1)-(5-phospho-D-ribosyl)glycinamide(1-) + (6R)-5,10-methenyltetrahydrofolate <=> 2 H(+) + N(2)-formyl-N(1)-(5-phospho-D-ribosyl)glycinamide(2-) + (6S)-5,6,7,8-tetrahydrofolate  (intracellular)
   Genes: LOC100245619

19. 5,6,7,8-tetrahydrofolate:NADP+ oxidoreductase (MNXR14707_i), EC 1.5.1.3
   2 H(+) + 2 NADPH + folate <=> 2 NADP(+) + (6S)-5,6,7,8-tetrahydrofolate  (intracellular)
   Genes: LOC100255872 or LOC100267529

20. 5,10-Methylenetetrahydrofolate:D-alanine 2-hydroxymethyltransferase (MNXR14750_i), EC 2.1.2.7
   D-alanine zwitterion + (6R)-5,10-methylenetetrahydrofolate + H2O <=> 2-methylserine zwitterion + (6S)-5,6,7,8-tetrahydrofolate  (intracellular)
   Genes: LOC100241225 or LOC100243424 or LOC100245411 or LOC100248779 or LOC100250401 or LOC100250728 or LOC100267713

21. 5-Formyltetrahydrofolate cyclo-ligase (ADP-forming) (MNXR55443_i), EC 6.3.3.2
   H(+) + ATP + 5-Formyltetrahydrofolate <=> H(+) + (6R)-5,10-methenyltetrahydrofolate + ADP + phosphate  (intracellular)
   Genes: LOC100241674

22. S-Aminomethyldihydrolipoylprotein:(6S)-tetrahydrofolate aminomethyltransferase (ammonia-forming) (MNXR55428_i), EC 2.1.2.10
   H2O + (6R)-5,10-methenyltetrahydrofolate <=> H(+) + 5-Formyltetrahydrofolate  (intracellular)
   Genes: LOC100250401